Pathway: Thiamine metabolism - Geotalea uraniireducens
KEGG pathway gur00730
Organism: Geotalea uraniireducens (Prokaryotes > Bacteria > Thermodesulfobacteriota > Geotalea)
Projected from a reference pathway through KEGG orthologs, so not all of it need apply to this organism.
Class: Metabolism > Metabolism of cofactors and vitamins

## Thiamine biosynthesis, prokaryotes, AIR (+ DXP/tyrosine) => TMP/TPP (module M00127, partly present)
1) Sulfur-carrier protein => Adenylyl-[sulfur-carrier protein]. Reaction R07459. No gene is listed for this step.
2) Adenylyl-[sulfur-carrier protein] => Thiocarboxy-[sulfur-carrier protein]. Reaction R07461. No gene is listed for this step.
3) New starting compound: L-Tyrosine => Iminoglycine. Reaction R10246. No gene is listed for this step.
4) 1-Deoxy-D-xylulose 5-phosphate + Iminoglycine + Thiocarboxy-[sulfur-carrier protein] => 2-[(2R,5Z)-2-Carboxy-4-methylthiazol-5(2H)-ylidene]ethyl phosphate. 1-Deoxy-D-xylulose 5-phosphate + Iminoglycine + Thiocarboxy-[sulfur-carrier protein] <=> 2-[(2R,5Z)-2-Carboxy-4-methylthiazol-5(2H)-ylidene]ethyl phosphate + Sulfur-carrier protein + 2 H2O (R10247, EC 2.8.1.10). Catalysed by thiazole synthase: Gura_3659.
5) 2-[(2R,5Z)-2-Carboxy-4-methylthiazol-5(2H)-ylidene]ethyl phosphate => 2-(2-Carboxy-4-methylthiazol-5-yl)ethyl phosphate. Reaction R09977. No gene is listed for this step.
6) New starting compound: Aminoimidazole ribotide => 4-Amino-2-methyl-5-(phosphooxymethyl)pyrimidine. Aminoimidazole ribotide + S-Adenosyl-L-methionine <=> 4-Amino-2-methyl-5-(phosphooxymethyl)pyrimidine + 5'-Deoxyadenosine + L-Methionine + Formate + CO (R03472, EC 4.1.99.17). Catalysed by phosphomethylpyrimidine synthase: Gura_3852.
7) 4-Amino-2-methyl-5-(phosphooxymethyl)pyrimidine => 4-Amino-5-hydroxymethyl-2-methylpyrimidine diphosphate. ATP + 4-Amino-2-methyl-5-(phosphooxymethyl)pyrimidine <=> ADP + 4-Amino-5-hydroxymethyl-2-methylpyrimidine diphosphate (R04509, EC 2.7.4.7). Catalysed by hydroxymethylpyrimidine kinase / phosphomethylpyrimidine kinase / thiamine-phosphate diphosphorylase: Gura_3851.
8) 4-Amino-5-hydroxymethyl-2-methylpyrimidine diphosphate + 2-(2-Carboxy-4-methylthiazol-5-yl)ethyl phosphate => Thiamin monophosphate. 4-Amino-5-hydroxymethyl-2-methylpyrimidine diphosphate + 2-(2-Carboxy-4-methylthiazol-5-yl)ethyl phosphate <=> Thiamin monophosphate + Diphosphate + CO2 (R10712, EC 2.5.1.3). Catalysed by thiamine-phosphate pyrophosphorylase: Gura_3660; hydroxymethylpyrimidine kinase / phosphomethylpyrimidine kinase / thiamine-phosphate diphosphorylase: Gura_3851.
9) Thiamin monophosphate => Thiamin diphosphate. ATP + Thiamin monophosphate <=> ADP + Thiamin diphosphate (R00617, EC 2.7.4.16). Catalysed by thiamine-monophosphate kinase: Gura_0692.

## Thiamine salvage pathway, HMP/HET => TMP (module M00899, partly present)
1) 5-(2-Hydroxyethyl)-4-methylthiazole => 4-Methyl-5-(2-phosphooxyethyl)thiazole. Reaction R04448. No gene is listed for this step.
2) New starting compound: 4-Amino-5-hydroxymethyl-2-methylpyrimidine => 4-Amino-2-methyl-5-(phosphooxymethyl)pyrimidine. ATP + 4-Amino-5-hydroxymethyl-2-methylpyrimidine <=> ADP + 4-Amino-2-methyl-5-(phosphooxymethyl)pyrimidine (R03471, EC 2.7.1.49). Catalysed by hydroxymethylpyrimidine kinase / phosphomethylpyrimidine kinase / thiamine-phosphate diphosphorylase: Gura_3851.
3) 4-Amino-2-methyl-5-(phosphooxymethyl)pyrimidine => 4-Amino-5-hydroxymethyl-2-methylpyrimidine diphosphate. Reaction R04509 (Gura_3851), as in step 7 of module M00127.
4) 4-Amino-5-hydroxymethyl-2-methylpyrimidine diphosphate + 4-Methyl-5-(2-phosphooxyethyl)thiazole => Thiamin monophosphate. 4-Amino-5-hydroxymethyl-2-methylpyrimidine diphosphate + 4-Methyl-5-(2-phosphooxyethyl)thiazole <=> Diphosphate + Thiamin monophosphate (R03223, EC 2.5.1.3). Catalysed by thiamine-phosphate pyrophosphorylase: Gura_3660; hydroxymethylpyrimidine kinase / phosphomethylpyrimidine kinase / thiamine-phosphate diphosphorylase: Gura_3851.

## Further reactions
- Thiamin monophosphate => Thiamine. Thiamin monophosphate + H2O <=> Thiamine + Orthophosphate (R02135, EC 3.1.3.1, 3.1.3.100). Catalysed by alkaline phosphatase: Gura_2889; ribosome biogenesis GTPase / thiamine phosphate phosphatase: Gura_0790.
- Thiamin diphosphate => Thiamin monophosphate. Thiamin diphosphate + H2O <=> Thiamin monophosphate + Orthophosphate (R00615, EC 3.6.1.-). Catalysed by ribosome biogenesis GTPase / thiamine phosphate phosphatase: Gura_0790.
- Thiamin diphosphate => Thiamin triphosphate. Thiamin diphosphate + ADP <=> Thiamin triphosphate + AMP (R11319, EC 2.7.4.3). Catalysed by adenylate kinase: Gura_1087.
- D-Glyceraldehyde 3-phosphate + Pyruvate => 1-Deoxy-D-xylulose 5-phosphate. Pyruvate + D-Glyceraldehyde 3-phosphate <=> 1-Deoxy-D-xylulose 5-phosphate + CO2 (R05636, EC 2.2.1.7). Catalysed by 1-deoxy-D-xylulose-5-phosphate synthase: Gura_1018, Gura_2175.
- [Enzyme]-cysteine + L-Cysteine => [Enzyme]-S-sulfanylcysteine. [Enzyme]-cysteine + L-Cysteine <=> [Enzyme]-S-sulfanylcysteine + L-Alanine (R07460, EC 2.8.1.7). Catalysed by cysteine desulfurase: Gura_1833, Gura_1493, Gura_2472.
